# Lipid metabolism > lipid degradation > fatty acid degradation > auxiliary degradation activities > acyl-CoA thioesterase

Organism: Sorghum bicolor
Source: MapMan bin assignment (PLAZA 5.0)

Genes assigned to this bin (5):
LOC8076225 LOC8055968 LOC8083377 LOC8076226 LOC8076224

Identifier: 5.7.3.5.4
Parent bin: Lipid metabolism > lipid degradation > fatty acid degradation > auxiliary degradation activities
